A KEGG organism pathway
Organism: Actinomadura madurae (Prokaryotes > Bacteria > Actinomycetota > Actinomadura)
Derived from the reference map by orthology, which does not show that the pathway is active here.

Reactions
* Trinitrotoluene => 4-Hydroxylamino-2,6-dinitrotoluene. Trinitrotoluene + 2 NADPH + 2 H+ <=> 4-Hydroxylamino-2,6-dinitrotoluene + 2 NADP+ + H2O (R08014, EC 1.-.-.-). Catalysed by N-ethylmaleimide reductase: LUW76_19820, LUW76_26330.
* 2,4-Diamino-6-nitrotoluene <=> 2,4-Diamino-6-hydroxylaminotoluene (R08034, EC 1.12.99.6). Catalysed by hydrogenase large subunit: LUW76_34155; hydrogenase small subunit: LUW76_34150.
* Trinitrotoluene => 4-Hydroxylamino-2,6-dinitrotoluene. Trinitrotoluene + 2 NADH + 2 H+ <=> 4-Hydroxylamino-2,6-dinitrotoluene + 2 NAD+ + H2O (R08017, EC 1.-.-.-). Catalysed by N-ethylmaleimide reductase: LUW76_19820, LUW76_26330.
* Trinitrotoluene => 2-Hydroxylamino-4,6-dinitrotoluene. Trinitrotoluene + 2 NADH + 2 H+ <=> 2-Hydroxylamino-4,6-dinitrotoluene + 2 NAD+ + H2O (R08042, EC 1.-.-.-). Catalysed by N-ethylmaleimide reductase: LUW76_19820, LUW76_26330.

Name of this pathway: Nitrotoluene degradation - Actinomadura madurae
KEGG pathway amaz00633
Class: Metabolism > Xenobiotics biodegradation and metabolism
